A KEGG organism pathway
Organism: Dasypus novemcinctus (nine-banded armadillo) (Eukaryotes > Animals > Mammals > other Eutheria)
The steps and any description are KEGG's general ones. This genome's genes are matched to them by orthology.

Interactions and regulation (reference wiring, genes placed by orthology):
  CD80/CD86 activates CD28.
  FASLG activates FAS.
  CD40LG activates CD40.
  101423469 [IGH] binds 101411165 [MHC1] group (101411165 [MHC1], 101411454 [MHC1], 101411831 [MHC1], 101412139 [MHC1], 101412468 [MHC1], 101412608 [MHC1], 101412902 [MHC1], 101413764 [MHC1], 101414493 [MHC1], 101415212 [MHC1], 101415391 [MHC1], 101415823 [MHC1], 101415824 [MHC1], 101418741 [MHC1], 101419419 [MHC1], 101420800 [MHC1], 101421532 [MHC1], 101422259 [MHC1], 101422560 [MHC1], 101422917 [MHC1], 101424334 [MHC1], 101424781 [MHC1], 101426756 [MHC1], 101427038 [MHC1], 101427325 [MHC1], 101428513 [MHC1], 101428809 [MHC1], 101430113 [MHC1], 101430252 [MHC1], 101432034 [MHC1], 101432742 [MHC1], 101435448 [MHC1], 101435675 [MHC1], 101437850 [MHC1], 101438484 [MHC1], 101439095 [MHC1], 101439136 [MHC1], 101439564 [MHC1], 101441690 [MHC1], 101442251 [MHC1], 101442557 [MHC1], 101442654 [MHC1], 101442691 [MHC1], 101442840 [MHC1], 101444673 [MHC1], 101444704 [MHC1], 101445227 [MHC1], 101446223 [MHC1], 101447227 [MHC1], 105744147 [MHC1], 111758663 [MHC1], 101415145 [MHC2], 101415573 [MHC2], 101417015 [MHC2], 101417743 [MHC2], 101421271 [MHC2], 101421706 [MHC2], 101433781 [MHC2], 101435501 [MHC2], 101435917 [MHC2], 101436345 [MHC2], 101437028 [MHC2], 101437751 [MHC2], 101438478 [MHC2], 101440773 [MHC2], 101443412 [MHC2]).

Genes:
  101419645: granzyme B [K01353; EC 3.4.21.79]
  101422721: granzyme B [K01353; EC 3.4.21.79]
  101426115: granzyme B [K01353; EC 3.4.21.79]
  TNF (101420445): tumor necrosis factor [K03156]
  CD40 (101440382): tumor necrosis factor receptor superfamily member 5 [K03160]
  CD40LG (101426835): CD40 ligand [K03161]
  FASLG (101417353): tumor necrosis factor ligand superfamily member 6 [K04389]
  FAS (101413233): tumor necrosis factor receptor superfamily member 6 isoform X1 [K04390]
  IFNG (101422877): interferon gamma [K04687]
  IL12A (101425226): LOW QUALITY PROTEIN: interleukin-12 subunit alpha [K05406]
  CD80 (101423192): T-lymphocyte activation antigen CD80 [K05412]
  CD86 (101412832): T-lymphocyte activation antigen CD86 isoform X1 [K05413]
  IL12B (101432053): interleukin-12 subunit beta [K05425]
  IL5 (101444845): interleukin-5 [K05428]
  IL2 (101413757): interleukin-2 precursor [K05429]
  IL4 (101420628): interleukin-4 [K05430]
  IL10 (101417379): interleukin-10 precursor [K05443]
  CD28 (101415501): T-cell-specific surface glycoprotein CD28 [K06470]
  101411165: MHC class I antigen [K06751]
  101411454: MHC class I antigen [K06751]
  101411831: MHC class I antigen [K06751]
  101412139: MHC class I antigen [K06751]
  101412468: MHC class I antigen [K06751]
  101412608: MHC class I antigen [K06751]
  101412902: MHC class I antigen [K06751]
  101413764: MHC class I antigen [K06751]
  101414493: MHC class I antigen [K06751]
  101415212: MHC class I antigen [K06751]
  101415391: MHC class I antigen [K06751]
  101415823: MHC class I antigen [K06751]
  101415824: MHC class I antigen [K06751]
  101418741: MHC class I antigen [K06751]
  101419419: MHC class I antigen [K06751]
  101420800: MHC class I antigen [K06751]
  101421532: MHC class I antigen [K06751]
  101422259: MHC class I antigen [K06751]
  101422560: MHC class I antigen [K06751]
  101422917: MHC class I antigen [K06751]
  101424334: MHC class I antigen [K06751]
  101424781: MHC class I antigen [K06751]
  101426756: MHC class I antigen [K06751]
  101427038: MHC class I antigen [K06751]
  101427325: MHC class I antigen [K06751]
  101428513: MHC class I antigen [K06751]
  101428809: MHC class I antigen [K06751]
  101430113: MHC class I antigen [K06751]
  101430252: MHC class I antigen [K06751]
  101432034: MHC class I antigen [K06751]
  101432742: MHC class I antigen [K06751]
  101435448: MHC class I antigen [K06751]
  101435675: MHC class I antigen [K06751]
  101437850: MHC class I antigen [K06751]
  101438484: MHC class I antigen [K06751]
  101439095: MHC class I antigen [K06751]
  101439136: MHC class I antigen [K06751]
  101439564: MHC class I antigen [K06751]
  101441690: MHC class I antigen [K06751]
  101442251: MHC class I antigen [K06751]
  101442557: MHC class I antigen [K06751]
  101442654: MHC class I antigen [K06751]
  101442691: MHC class I antigen [K06751]
  101442840: MHC class I antigen [K06751]
  101444673: MHC class I antigen [K06751]
  101444704: MHC class I antigen [K06751]
  101445227: MHC class I antigen [K06751]
  101446223: MHC class I antigen [K06751]
  101447227: MHC class I antigen [K06751]
  105744147: MHC class I antigen [K06751]
  111758663: MHC class I antigen [K06751]
  101415145: MHC class II antigen [K06752]
  101415573: MHC class II antigen [K06752]
  101417015: MHC class II antigen [K06752]
  101417743: MHC class II antigen [K06752]
  101421271: MHC class II antigen [K06752]
  101421706: MHC class II antigen [K06752]
  101433781: MHC class II antigen [K06752]
  101435501: MHC class II antigen [K06752]
  101435917: MHC class II antigen [K06752]
  101436345: MHC class II antigen [K06752]
  101437028: MHC class II antigen [K06752]
  101437751: MHC class II antigen [K06752]
  101438478: MHC class II antigen [K06752]
  101440773: MHC class II antigen [K06752]
  101443412: MHC class II antigen [K06752]
  101423469: putative V-set and immunoglobulin domain-containing-like protein IGHV4OR15-8 [K06856]
  PRF1 (101411103): perforin-1 [K07818]
  101411550: perforin 1 [K07818]

Name of this pathway: Allograft rejection - Dasypus novemcinctus (nine-banded armadillo)
KEGG pathway dnm05330
Class: Human Diseases > Immune disease
